Chromatin organisation > DNA methylation > RNA-directed DNA methylation (RdDM) pathway > de novo DNA methylase (DRM)
Arabidopsis thaliana, MapMan bin assignment (PLAZA 5.0)

Identifier: 12.5.1.11
Parent bin: Chromatin organisation > DNA methylation > RNA-directed DNA methylation (RdDM) pathway

Genes assigned to this bin (2):
- DRM1 (domains rearranged methylase 1)
- DRM2 (domains rearranged methyltransferase 2)
